A KEGG organism pathway
Organism: Wujia chipingensis (Prokaryotes > Bacteria > Clostridia > Wujia)
The steps and any description are KEGG's general ones. This genome's genes are matched to them by orthology.

## Genes
mutS (H9Q76_06785): DNA mismatch repair protein MutS [K03555]
H9Q76_13085: endonuclease MutS2 [K07456]
mutL (H9Q76_06780): DNA mismatch repair endonuclease MutL [K03572]
pcrA (H9Q76_04980): DNA helicase PcrA [K03657; EC 5.6.2.4]
H9Q76_05475: ATP-dependent helicase [K03657; EC 5.6.2.4]
xseA (H9Q76_04530): exodeoxyribonuclease VII large subunit [K03601; EC 3.1.11.6]
xseB (H9Q76_04535): exodeoxyribonuclease VII small subunit [K03602; EC 3.1.11.6]
recJ (H9Q76_01590): single-stranded-DNA-specific exonuclease RecJ [K07462; EC 3.1.-.-]
H9Q76_04010: single-stranded DNA-binding protein [K03111]
H9Q76_04235: DNA polymerase III subunit alpha [K02337; EC 2.7.7.7]
H9Q76_08705: PolC-type DNA polymerase III [K03763; EC 2.7.7.7]
H9Q76_00415: DNA polymerase III subunit beta [K02338; EC 2.7.7.7]
dnaX (H9Q76_01415): DNA polymerase III subunit gamma/tau [K02343; EC 2.7.7.7]
holA (H9Q76_03250): DNA polymerase III subunit delta [K02340; EC 2.7.7.7]
holB (H9Q76_01290): DNA polymerase III subunit delta' [K02341; EC 2.7.7.7]
ligA (H9Q76_07165): NAD-dependent DNA ligase LigA [K01972; EC 6.5.1.2]

The pathway described above: Mismatch repair - Wujia chipingensis
KEGG pathway wcp03430
Class: Genetic Information Processing > Replication and repair

DNA mismatch repair (MMR) is a highly conserved biological pathway that plays a key role in maintaining genomic stability. MMR corrects DNA mismatches generated during DNA replication, thereby preventing mutations from becoming permanent in dividing cells. MMR also suppresses homologous recombination and was recently shown to play a role in DNA damage signaling. Defects in MMR are associated with genome-wide instability, predisposition to certain types of cancer including HNPCC, resistance to certain chemotherapeutic agents, and abnormalities in meiosis and sterility in mammalian systems. The Escherichia coli MMR pathway has been extensively studied and is well characterized. In E. coli, the mismatch-activated MutS-MutL-ATP complex licenses MutH to incise the nearest unmethylated GATC sequence. UvrD and an exonuclease generate a gap. This gap is filled by pol III and DNA ligase. The GATC sites are then methylated by Dam. Several human MMR proteins have been identified based on their homology to E. coli MMR proteins. These include human homologs of MutS and MutL. Although E. coli MutS and MutL proteins are homodimers, human MutS and MutL homologs are heterodimers. The role of hemimethylated dGATC sites as a signal for strand discrimination is not conserved from E. coli to human. Human MMR is presumed to be nick-directed in vivo, and is thought to discriminate daughter and template strands using a strand-specific nick.
